# Cell wall organisation > pectin > rhamnogalacturonan I > modification and degradation > alpha-L-arabinofuranosidase activities

Organism: Physcomitrium patens
Source: MapMan bin assignment (MapMan store resource 542)

Cell wall organisation > pectin > rhamnogalacturonan I > modification and degradation > alpha-L-arabinofuranosidase activities > bifunctional alpha-L-arabinofuranosidase and beta-D-xylosidase (ASD) (2):
- pp3c16_11320v3.1
- pp3c6_10310v3.1

Cell wall organisation > pectin > rhamnogalacturonan I > modification and degradation > alpha-L-arabinofuranosidase activities > bifunctional alpha-L-arabinofuranosidase and beta-D-xylosidase (BXL) (2):
pp3c20_10930v3.1, pp3c24_9140v3.1

Identifier: 21.3.2.2.4
Parent bin: Cell wall organisation > pectin > rhamnogalacturonan I > modification and degradation
Child terms with annotated genes: Cell wall organisation > pectin > rhamnogalacturonan I > modification and degradation > alpha-L-arabinofuranosidase activities > bifunctional alpha-L-arabinofuranosidase and beta-D-xylosidase (ASD) (2); Cell wall organisation > pectin > rhamnogalacturonan I > modification and degradation > alpha-L-arabinofuranosidase activities > bifunctional alpha-L-arabinofuranosidase and beta-D-xylosidase (BXL) (2)
